Pathway: Valine, leucine and isoleucine degradation - Staphylococcus xylosus SMQ-121
KEGG pathway sxl00280
Organism: Staphylococcus xylosus SMQ-121 (Prokaryotes > Bacteria > Bacilli > Staphylococcus)
Derived from the reference map by orthology, which does not show that the pathway is active here.
Class: Metabolism > Amino acid metabolism

## Reactions
L-Leucine <=> 4-Methyl-2-oxopentanoate. L-Leucine + 2-Oxoglutarate <=> 4-Methyl-2-oxopentanoate + L-Glutamate (R01090, EC 2.6.1.42). Catalysed by branched-chain amino acid aminotransferase: SXYLSMQ121_2153.
4-Methyl-2-oxopentanoate + Thiamin diphosphate => 3-Methyl-1-hydroxybutyl-ThPP. 4-Methyl-2-oxopentanoate + Thiamin diphosphate <=> 3-Methyl-1-hydroxybutyl-ThPP + CO2 (R07601, EC 1.2.4.4). Catalysed by 2-oxoisovalerate dehydrogenase E1 component subunit alpha: SXYLSMQ121_1275; 2-oxoisovalerate dehydrogenase E1 component subunit beta: SXYLSMQ121_1276.
3-Methyl-1-hydroxybutyl-ThPP + Enzyme N6-(lipoyl)lysine <=> [Dihydrolipoyllysine-residue (2-methylpropanoyl)transferase] S-(3-methylbutanoyl)dihydrolipoyllysine + Thiamin diphosphate (R07602, EC 1.2.4.4). Catalysed by 2-oxoisovalerate dehydrogenase E1 component subunit alpha: SXYLSMQ121_1275; 2-oxoisovalerate dehydrogenase E1 component subunit beta: SXYLSMQ121_1276.
[Dihydrolipoyllysine-residue (2-methylpropanoyl)transferase] S-(3-methylbutanoyl)dihydrolipoyllysine => 3-Methylbutanoyl-CoA + Enzyme N6-(dihydrolipoyl)lysine. 3-Methylbutanoyl-CoA + Enzyme N6-(dihydrolipoyl)lysine <=> CoA + [Dihydrolipoyllysine-residue (2-methylpropanoyl)transferase] S-(3-methylbutanoyl)dihydrolipoyllysine (R04097, EC 2.3.1.168). Catalysed by 2-oxoisovalerate dehydrogenase E2 component (dihydrolipoyl transacylase): SXYLSMQ121_1277.
Enzyme N6-(dihydrolipoyl)lysine => Enzyme N6-(lipoyl)lysine. Enzyme N6-(dihydrolipoyl)lysine + NAD+ <=> Enzyme N6-(lipoyl)lysine + NADH + H+ (R07618, EC 1.8.1.4). Catalysed by dihydrolipoyl dehydrogenase: SXYLSMQ121_1274, SXYLSMQ121_1696.
3-Methyl-2-oxobutanoic acid + Thiamin diphosphate => 2-Methyl-1-hydroxypropyl-ThPP. 3-Methyl-2-oxobutanoic acid + Thiamin diphosphate <=> 2-Methyl-1-hydroxypropyl-ThPP + CO2 (R07599, EC 1.2.4.4). Catalysed by 2-oxoisovalerate dehydrogenase E1 component subunit alpha: SXYLSMQ121_1275; 2-oxoisovalerate dehydrogenase E1 component subunit beta: SXYLSMQ121_1276.
2-Methyl-1-hydroxypropyl-ThPP + Enzyme N6-(lipoyl)lysine <=> [Dihydrolipoyllysine-residue (2-methylpropanoyl)transferase] S-(2-methylpropanoyl)dihydrolipoyllysine + Thiamin diphosphate (R07600, EC 1.2.4.4). Catalysed by 2-oxoisovalerate dehydrogenase E1 component subunit alpha: SXYLSMQ121_1275; 2-oxoisovalerate dehydrogenase E1 component subunit beta: SXYLSMQ121_1276.
(S)-3-Methyl-2-oxopentanoic acid + Thiamin diphosphate => 2-Methyl-1-hydroxybutyl-ThPP. (S)-3-Methyl-2-oxopentanoic acid + Thiamin diphosphate <=> 2-Methyl-1-hydroxybutyl-ThPP + CO2 (R07603, EC 1.2.4.4). Catalysed by 2-oxoisovalerate dehydrogenase E1 component subunit alpha: SXYLSMQ121_1275; 2-oxoisovalerate dehydrogenase E1 component subunit beta: SXYLSMQ121_1276.
Enzyme N6-(lipoyl)lysine + 2-Methyl-1-hydroxybutyl-ThPP => [Dihydrolipoyllysine-residue (2-methylpropanoyl)transferase] S-(2-methylbutanoyl)dihydrolipoyllysine + Thiamin diphosphate. 2-Methyl-1-hydroxybutyl-ThPP + Enzyme N6-(lipoyl)lysine <=> [Dihydrolipoyllysine-residue (2-methylpropanoyl)transferase] S-(2-methylbutanoyl)dihydrolipoyllysine + Thiamin diphosphate (R07604, EC 1.2.4.4). Catalysed by 2-oxoisovalerate dehydrogenase E1 component subunit alpha: SXYLSMQ121_1275; 2-oxoisovalerate dehydrogenase E1 component subunit beta: SXYLSMQ121_1276.
[Dihydrolipoyllysine-residue (2-methylpropanoyl)transferase] S-(2-methylbutanoyl)dihydrolipoyllysine => (S)-2-Methylbutanoyl-CoA + Enzyme N6-(dihydrolipoyl)lysine. (S)-2-Methylbutanoyl-CoA + Enzyme N6-(dihydrolipoyl)lysine <=> CoA + [Dihydrolipoyllysine-residue (2-methylpropanoyl)transferase] S-(2-methylbutanoyl)dihydrolipoyllysine (R03174, EC 2.3.1.168). Catalysed by 2-oxoisovalerate dehydrogenase E2 component (dihydrolipoyl transacylase): SXYLSMQ121_1277.
2-Methylacetoacetyl-CoA => Propanoyl-CoA + Acetyl-CoA. Propanoyl-CoA + Acetyl-CoA <=> CoA + 2-Methylacetoacetyl-CoA (R00927, EC 2.3.1.16). Catalysed by acetyl-CoA acyltransferase: SXYLSMQ121_2477.
Acetyl-CoA <=> Acetoacetyl-CoA. 2 Acetyl-CoA <=> CoA + Acetoacetyl-CoA (R00238, EC 2.3.1.16, 2.3.1.9). Catalysed by acetyl-CoA C-acetyltransferase: SXYLSMQ121_0356, SXYLSMQ121_2124; acetyl-CoA acyltransferase: SXYLSMQ121_2477.
Acetyl-CoA + Acetoacetyl-CoA => (S)-3-Hydroxy-3-methylglutaryl-CoA. (S)-3-Hydroxy-3-methylglutaryl-CoA + CoA <=> Acetyl-CoA + H2O + Acetoacetyl-CoA (R01978, EC 2.3.3.10). Catalysed by hydroxymethylglutaryl-CoA synthase: SXYLSMQ121_0355.
[Dihydrolipoyllysine-residue (2-methylpropanoyl)transferase] S-(2-methylpropanoyl)dihydrolipoyllysine => 2-Methylpropanoyl-CoA + Enzyme N6-(dihydrolipoyl)lysine. 2-Methylpropanoyl-CoA + Enzyme N6-(dihydrolipoyl)lysine <=> CoA + [Dihydrolipoyllysine-residue (2-methylpropanoyl)transferase] S-(2-methylpropanoyl)dihydrolipoyllysine (R02662, EC 2.3.1.168). Catalysed by 2-oxoisovalerate dehydrogenase E2 component (dihydrolipoyl transacylase): SXYLSMQ121_1277.
(S)-Methylmalonate semialdehyde => Methylmalonate. (S)-Methylmalonate semialdehyde + NAD+ + H2O <=> Methylmalonate + NADH + H+ (R03869, EC 1.2.1.3). Catalysed by aldehyde dehydrogenase (NAD+): SXYLSMQ121_0796, SXYLSMQ121_2440.
Acetoacetate <=> Acetoacetyl-CoA. Succinyl-CoA + Acetoacetate <=> Succinate + Acetoacetyl-CoA (R00410, EC 2.8.3.5). Catalysed by 3-oxoacid CoA-transferase subunit A: SXYLSMQ121_2208; 3-oxoacid CoA-transferase subunit B: SXYLSMQ121_2207.
L-Valine <=> 3-Methyl-2-oxobutanoic acid. L-Valine + 2-Oxoglutarate <=> 3-Methyl-2-oxobutanoic acid + L-Glutamate (R01214, EC 2.6.1.42). Catalysed by branched-chain amino acid aminotransferase: SXYLSMQ121_2153.
L-Isoleucine <=> (S)-3-Methyl-2-oxopentanoic acid. L-Isoleucine + 2-Oxoglutarate <=> (S)-3-Methyl-2-oxopentanoic acid + L-Glutamate (R02199, EC 2.6.1.42). Catalysed by branched-chain amino acid aminotransferase: SXYLSMQ121_2153.
L-3-Aminoisobutanoate <=> (S)-Methylmalonate semialdehyde. L-3-Aminoisobutanoate + 2-Oxoglutarate <=> (S)-Methylmalonate semialdehyde + L-Glutamate (R04188, EC 2.6.1.22). Catalysed by 4-aminobutyrate aminotransferase / (S)-3-amino-2-methylpropionate transaminase / 5-aminovalerate transaminase: SXYLSMQ121_0217.
